Pathway: Methane metabolism - Abyssibius alkaniclasticus
KEGG pathway aalk00680
Organism: Abyssibius alkaniclasticus (Prokaryotes > Bacteria > Alphaproteobacteria > Abyssibius)
Derived from the reference map by orthology, which does not show that the pathway is active here.
Class: Metabolism > Energy metabolism

Methane is metabolized principally by methanotrophs and methanogens in the global carbon cycle. Methanotrophs consume methane as the only source of carbon, while methanogens produce methane as a metabolic byproduct. Methylotrophs, which are microorganisms that can obtain energy for growth by oxidizing one-carbon compounds, such as methanol and methane, are situated between methanotrophs and methanogens. Methanogens can obtain energy for growth by converting a limited number of substrates to methane under anaerobic conditions. Three types of methanogenic pathways are known: CO2 to methane, methanol to methane, and acetate to methane. Methanogens use 2-mercaptoethanesulfonate (CoM; coenzyme M) as the terminal methyl carrier in methanogenesis and have four enzymes for CoM biosynthesis. Coenzyme B-Coenzyme M heterodisulfide reductase (Hdr), requiring for the final reaction steps of methanogenic pathway, is divided into two types: cytoplasmic HdrABC in most methanogens and membrane-bound HdrED in Methanosarcina species. In methanotrophs and methyltrophs methane is oxidized to form formaldehyde, which is at the diverging point for further oxidation to CO2 for energy source and assimilation for biosynthesis. There are three pathways that convert formaldehyde to C2 or C3 compounds: serine pathway, ribulose monophosphate pathway, and xylulose monophosphate pathway. The first two pathways are found in prokaryotes and the third is found in yeast. As a special case of methylotrophs, various amines can be used as carbon sources in trimethylamine metabolism.

## Serine biosynthesis, glycerate-3P => serine (module M00020, complete in this genome)
1) 3-Phospho-D-glycerate => 3-Phosphonooxypyruvate. 3-Phospho-D-glycerate + NAD+ <=> 3-Phosphonooxypyruvate + NADH + H+ (R01513, EC 1.1.1.95). Catalysed by D-3-phosphoglycerate dehydrogenase / 2-oxoglutarate reductase: serA (LGT41_0015165).
2) 3-Phosphonooxypyruvate => O-Phospho-L-serine. O-Phospho-L-serine + 2-Oxoglutarate <=> 3-Phosphonooxypyruvate + L-Glutamate (R04173, EC 2.6.1.52). Catalysed by phosphoserine aminotransferase: LGT41_0015170.
3) O-Phospho-L-serine => L-Serine. O-Phospho-L-serine + H2O <=> L-Serine + Orthophosphate (R00582, EC 3.1.3.3). Catalysed by phosphoserine phosphatase: serB (LGT41_0013530).

## Formaldehyde assimilation, serine pathway (module M00346, partly present)
1) Glycine => L-Serine. 5,10-Methylenetetrahydrofolate + Glycine + H2O <=> Tetrahydrofolate + L-Serine (R00945, EC 2.1.2.1). Catalysed by glycine hydroxymethyltransferase: LGT41_0002010, LGT41_0014845.
2) L-Serine => Hydroxypyruvate. L-Serine + Glyoxylate <=> Hydroxypyruvate + Glycine (R00588, EC 2.6.1.45). Catalysed by alanine-glyoxylate transaminase / serine-glyoxylate transaminase / serine-pyruvate transaminase: LGT41_0008450, LGT41_0011735.
3) Hydroxypyruvate => D-Glycerate. Reaction R01388. No gene is listed for this step.
4) D-Glycerate => 2-Phospho-D-glycerate. D-Glycerate + ATP <=> 2-Phospho-D-glycerate + ADP (R08572, EC 2.7.1.165). Catalysed by glycerate 2-kinase: LGT41_0013880.
5) 2-Phospho-D-glycerate <=> Phosphoenolpyruvate. 2-Phospho-D-glycerate <=> Phosphoenolpyruvate + H2O (R00658, EC 4.2.1.11). Catalysed by enolase 1/2/3: eno (LGT41_0013480).
6) Phosphoenolpyruvate => Oxaloacetate. Reaction R00345. No gene is listed for this step.
7) Oxaloacetate => (S)-Malate. (S)-Malate + NAD+ <=> Oxaloacetate + NADH + H+ (R00342, EC 1.1.1.37). Catalysed by malate dehydrogenase: mdh (LGT41_0002085).
8) (S)-Malate => L-Malyl-CoA. Reaction R01256. No gene is listed for this step.
9) L-Malyl-CoA => Glyoxylate. L-Malyl-CoA <=> Acetyl-CoA + Glyoxylate (R00473, EC 4.1.3.24). Catalysed by malyl-CoA/(S)-citramalyl-CoA lyase: LGT41_0000610.
10) Glyoxylate => Glycine. Reaction R00588 (LGT41_0008450, LGT41_0011735), as in step 2 of module M00346.

## Further reactions
- Acetate <=> Acetyl phosphate. ATP + Acetate <=> ADP + Acetyl phosphate (R00315, EC 2.7.2.1). Catalysed by acetate kinase: LGT41_0007705.
- Acetate <=> Acetyl-CoA. ATP + Acetate + CoA <=> AMP + Diphosphate + Acetyl-CoA (R00235, EC 6.2.1.1). Catalysed by acetyl-CoA synthetase: acs (LGT41_0006555), LGT41_0014530.
- (2R)-3-Sulfolactate => 3-Sulfopyruvate. (2R)-3-Sulfolactate + NAD+ <=> 3-Sulfopyruvate + NADH + H+ (R07136, EC 1.1.1.37). Catalysed by malate dehydrogenase: mdh.
- Trimethylamine => 2-(Methylthio)ethanesulfonate. Trimethylamine + Coenzyme M <=> 2-(Methylthio)ethanesulfonate + Dimethylamine (R09124, EC 2.1.1.250). Catalysed by trimethylamine---corrinoid protein Co-methyltransferase: LGT41_0002830, LGT41_0005565, LGT41_0008470, LGT41_0010955, LGT41_0011750, LGT41_0013775.
- Glycerone phosphate <=> D-Fructose 1,6-bisphosphate. D-Fructose 1,6-bisphosphate <=> Glycerone phosphate + D-Glyceraldehyde 3-phosphate (R01068, EC 4.1.2.13). Catalysed by fructose-bisphosphate aldolase, class I: LGT41_0014055.
- D-Fructose 1,6-bisphosphate => D-Fructose 6-phosphate. D-Fructose 1,6-bisphosphate + H2O <=> D-Fructose 6-phosphate + Orthophosphate (R00762, EC 3.1.3.11). Catalysed by fructose-1,6-bisphosphatase II / sedoheptulose-1,7-bisphosphatase: glpX (LGT41_0014885).
- L-Serine => 5,10-Methylenetetrahydromethanopterin. L-Serine + 5,6,7,8-Tetrahydromethanopterin <=> 5,10-Methylenetetrahydromethanopterin + Glycine + H2O (R09099, EC 2.1.2.1). Catalysed by glycine hydroxymethyltransferase: LGT41_0002010, LGT41_0014845.
- 2-Phospho-D-glycerate <=> 3-Phospho-D-glycerate (R01518, EC 5.4.2.12). Catalysed by 2,3-bisphosphoglycerate-independent phosphoglycerate mutase: gpmI (LGT41_0001835).
- Formate => CO2. Formate + NAD+ <=> H+ + CO2 + NADH (R00519, EC 1.17.1.9). Catalysed by formate dehydrogenase major subunit: fdhF (LGT41_0000345); formate dehydrogenase beta subunit: LGT41_0009625.
- S-(Hydroxymethyl)glutathione => S-Formylglutathione. S-(Hydroxymethyl)glutathione + NAD+ <=> S-Formylglutathione + NADH + H+ (R06983, EC 1.1.1.284). Catalysed by S-(hydroxymethyl)glutathione dehydrogenase / alcohol dehydrogenase: LGT41_0005950.
- S-Formylglutathione => Formate. S-Formylglutathione + H2O <=> Formate + Glutathione (R00527, EC 3.1.2.12). Catalysed by S-formylglutathione hydrolase: fghA (LGT41_0005965).
- N-Methyl-L-glutamate => Formaldehyde. N-Methyl-L-glutamate + Acceptor + H2O <=> L-Glutamate + Formaldehyde + Reduced acceptor (R00609, EC 1.5.99.5). Catalysed by methylglutamate dehydrogenase subunit A: LGT41_0014745; methylglutamate dehydrogenase subunit B: LGT41_0014740; methylglutamate dehydrogenase subunit C: LGT41_0014735.
- Dimethylamine => Methylamine. Dimethylamine + H2O + Electron-transferring flavoprotein <=> Methylamine + Formaldehyde + Reduced electron-transferring flavoprotein (R01588, EC 1.5.8.1). Catalysed by dimethylamine/trimethylamine dehydrogenase: LGT41_0005560.
- Trimethylamine => Dimethylamine. Trimethylamine + H2O + Electron-transferring flavoprotein <=> Dimethylamine + Formaldehyde + Reduced electron-transferring flavoprotein (R02511, EC 1.5.8.2). Catalysed by dimethylamine/trimethylamine dehydrogenase: LGT41_0005560.

## Compounds on the reference map, across all species
CO2; Pyruvate; Acetyl-CoA; Acetate; Oxaloacetate; Glycine; Glyoxylate; Formate; L-Serine; Formaldehyde; Phosphoenolpyruvate; L-Tyrosine; D-Fructose 6-phosphate; Tetrahydrofolate; Glycerone phosphate; D-Glyceraldehyde 3-phosphate; Methanol; 5,10-Methylenetetrahydrofolate; (S)-Malate; Hydroxypyruvate; Glycerone; 3-Phospho-D-glycerate; D-Ribulose 5-phosphate; Methylamine; Acetyl phosphate; D-Xylulose 5-phosphate; CO; D-Glycerate; 2-Oxoadipate; D-Fructose 1,6-bisphosphate; Tyramine; Dimethylamine; Trimethylamine; Sulfoacetaldehyde; 2-Phospho-D-glycerate; Methanofuran; Coenzyme F420; Formylmethanofuran; O-Phospho-L-serine; S-Formylglutathione; N-Methyl-L-glutamate; Reduced coenzyme F420; Trimethylamine N-oxide; 5,6,7,8-Tetrahydromethanopterin; 5-Formyl-5,6,7,8-tetrahydromethanopterin; Methane; 3-Phosphonooxypyruvate; Coenzyme M; 2-(Methylthio)ethanesulfonate; 5,10-Methenyltetrahydromethanopterin; L-Malyl-CoA; 5,10-Methylenetetrahydromethanopterin; 5-Methyl-5,6,7,8-tetrahydromethanopterin; Coenzyme B; 5-Amino-6-(1-D-ribitylamino)uracil; Coenzyme M 7-mercaptoheptanoylthreonine-phosphate heterodisulfide; 3-Sulfopyruvate; D-arabino-Hex-3-ulose 6-phosphate; (2R)-O-Phospho-3-sulfolactate; (2R)-3-Sulfolactate; S-(Hydroxymethyl)glutathione; (R)-(Homo)2-citrate; 2-Oxopimelate; 2-Oxosuberate; 7-Oxoheptanoic acid; 7-Mercaptoheptanoic acid; 7-Mercaptoheptanoylthreonine; (-)-threo-Iso(homo)2-citrate; (R)-(Homo)3-citrate; (-)-threo-Iso(homo)3-citrate; 5-Methyl-H4SPT; Tetrahydrosarcinapterin; Coenzyme F420-3; Coenzyme F420-1; Coenzyme F420-0; 7,8-Didemethyl-8-hydroxy-5-deazariboflavin; (2S)-Lactyl-2-diphospho-5'-guanosine; (2S)-2-Phospholactate; cis-(Homo)2-aconitate; cis-(Homo)3-aconitate; gamma-Glutamyltyramine; (5-Formylfuran-3-yl)methyl phosphate; [5-(Aminomethyl)furan-3-yl]methyl phosphate; [5-(Aminomethyl)furan-3-yl]methyl diphosphate; (4-{4-[2-(gamma-L-Glutamylamino)ethyl]phenoxymethyl}furan-2-yl)methanamine; 5-Amino-5-(4-hydroxybenzyl)-6-(D-ribitylimino)-5,6-dihydrouracil; Dehydro coenzyme F420-0; Enolpyruvoyl-2-diphospho-5'-guanosine

## Modules complete in this genome
- Serine biosynthesis, glycerate-3P => serine (M00020)

## Related pathways
- Glycolysis / Gluconeogenesis; Pentose phosphate pathway; Glycine, serine and threonine metabolism; Lysine biosynthesis; Glyoxylate and dicarboxylate metabolism; Other carbon fixation pathways; Riboflavin metabolism; Folate biosynthesis; Nitrogen metabolism; Sulfur metabolism
